# Bacterial secretion system - Nostoc sp. CENA543
KEGG pathway noe03070
Organism: Nostoc sp. CENA543 (Prokaryotes > Bacteria > Cyanobacteriota > Nostoc)
The steps and any description are KEGG's general ones. This genome's genes are matched to them by orthology.
Class: Environmental Information Processing > Membrane transport

Gram-negative bacteria secrete a wide range of proteins whose functions include biogenesis of organelles, such as pilli and flagella, nutrient acquisition, virulence, and efflux of drugs and other toxins. Six distinct secretion systems have been shown to mediate protein export through the inner and outer membranes of Gram-negative bacteria. These pathways are highly conserved throughout the Gram-negative bacterial species. In Gram-positive bacteria, secreted proteins are commonly translocated across the single membrane by the Sec pathway or the two-arginine (Tat) pathway.

Genes:
  CLI64_07975: HlyD family secretion protein [K11003]
  CLI64_25585: hemolysin D [K11003]
  CLI64_07950: HlyD family secretion protein [K11003]
  CLI64_26885: HlyD family secretion protein [K11003]
  CLI64_16970: HlyD family secretion protein [K11003]
  CLI64_26880: peptidase C39 [K11004]
  CLI64_20825: peptidase C39 [K11004]
  CLI64_25590: type I secretion system permease/ATPase [K11004]
  CLI64_07970: ABC transporter ATP-binding protein [K11004]
  CLI64_16975: peptidase C39 [K11004]
  secD (CLI64_13040): protein translocase subunit SecD [K03072]
  secF (CLI64_13035): protein translocase subunit SecF [K03074]
  CLI64_26440: preprotein translocase subunit SecE [K03073]
  CLI64_28900: preprotein translocase subunit SecG [K03075]
  CLI64_29010: preprotein translocase subunit SecY [K03076]
  CLI64_24515: membrane protein insertase YidC [K03217]
  CLI64_16865: preprotein translocase subunit SecA [K03070; EC 7.4.2.8]
  CLI64_19895: signal recognition particle-docking protein FtsY [K03110]
  CLI64_07210: signal recognition particle protein [K03106; EC 3.6.5.4]
  CLI64_12295: twin-arginine translocase TatA/TatE family subunit [K03116]
  CLI64_26225: twin-arginine translocase TatA/TatE family subunit [K03116]
  tatC (CLI64_01555): twin-arginine translocase subunit TatC [K03118]
